A KEGG organism pathway
Organism: Tsukamurella sp. PLM1 (Prokaryotes > Bacteria > Actinomycetota > Tsukamurella)
Genes are placed on KEGG's reference pathway by orthology. The organism may not use every step.

## Reaction sequence 1 (genes listed for only part of it)
(1) L-Glutamate => 4-Aminobutanoate. Reaction R00261. No gene is listed for this step.
(2) 4-Aminobutanoate <=> Succinate semialdehyde. 4-Aminobutanoate + 2-Oxoglutarate <=> Succinate semialdehyde + L-Glutamate (R01648, EC 2.6.1.19). Catalysed by 4-aminobutyrate aminotransferase / (S)-3-amino-2-methylpropionate transaminase / 5-aminovalerate transaminase: MTP03_07530.
(3) Succinate semialdehyde => Succinate. Succinate semialdehyde + NAD+ + H2O <=> Succinate + NADH + H+ (R00713, EC 1.2.1.16). Catalysed by succinate-semialdehyde dehydrogenase / glutarate-semialdehyde dehydrogenase: MTP03_35970, MTP03_42910, MTP03_46280, gabD2 (MTP03_01020), MTP03_07520. Alternatively: Succinate semialdehyde + NADP+ + H2O <=> Succinate + NADPH + H+ (R00714, EC 1.2.1.16, 1.2.1.79). Catalysed by succinate-semialdehyde dehydrogenase / glutarate-semialdehyde dehydrogenase: MTP03_35970, MTP03_42910, MTP03_46280, gabD2, MTP03_07520.

## Further reactions
- Acetyl-CoA <=> Acetoacetyl-CoA. 2 Acetyl-CoA <=> CoA + Acetoacetyl-CoA (R00238, EC 2.3.1.16, 2.3.1.9). Catalysed by acetyl-CoA C-acetyltransferase: MTP03_43030, atoB_2 (MTP03_43060), atoB_3 (MTP03_43140), atoB_4 (MTP03_47330), MTP03_02380, MTP03_03200, MTP03_06970, MTP03_13250, MTP03_14650, atoB_1 (MTP03_20480).
- Acetoacetate <=> (R)-3-Hydroxybutanoate. (R)-3-Hydroxybutanoate + NAD+ <=> Acetoacetate + NADH + H+ (R01361, EC 1.1.1.30). Catalysed by 3-hydroxybutyrate dehydrogenase: MTP03_06640.
- Acetoacetate => Acetoacetyl-CoA. ATP + Acetoacetate + CoA <=> AMP + Diphosphate + Acetoacetyl-CoA (R01357, EC 6.2.1.16). Catalysed by acetoacetyl-CoA synthetase: MTP03_08610.
- Succinate <=> Fumarate. Quinone + Succinate <=> Hydroquinone + Fumarate (R02164, EC 1.3.5.1). Catalysed by succinate dehydrogenase flavoprotein subunit: MTP03_37480; succinate dehydrogenase iron-sulfur subunit: MTP03_37500; succinate dehydrogenase cytochrome b subunit: sdhC (MTP03_37460); succinate dehydrogenase membrane anchor subunit: sdhD (MTP03_37470).
- Pyruvate => (S)-2-Acetolactate. (S)-2-Acetolactate + CO2 <=> 2 Pyruvate (R00226, EC 2.2.1.6). Catalysed by acetolactate synthase I/II/III large subunit: MTP03_33350, MTP03_33360; acetolactate synthase I/III small subunit: MTP03_33340.
- (R)-Acetoin <=> (R,R)-Butane-2,3-diol. (R,R)-Butane-2,3-diol + NAD+ <=> (R)-Acetoin + NADH + H+ (R02946, EC 1.1.1.4). Catalysed by (R,R)-butanediol dehydrogenase / meso-butanediol dehydrogenase / diacetyl reductase: MTP03_19240; meso-butanediol dehydrogenase / (S,S)-butanediol dehydrogenase / diacetyl reductase: MTP03_26820.
- Diacetyl => (R)-Acetoin. (R)-Acetoin + NAD+ <=> Diacetyl + NADH + H+ (R02855, EC 1.1.1.303). Catalysed by (R,R)-butanediol dehydrogenase / meso-butanediol dehydrogenase / diacetyl reductase: MTP03_19240; meso-butanediol dehydrogenase / (S,S)-butanediol dehydrogenase / diacetyl reductase: MTP03_26820.
- Diacetyl => (S)-Acetoin. Diacetyl + NADH + H+ <=> (S)-Acetoin + NAD+ (R09078, EC 1.1.1.304). Catalysed by meso-butanediol dehydrogenase / (S,S)-butanediol dehydrogenase / diacetyl reductase: MTP03_26820.
- (S)-Acetoin <=> (S,S)-Butane-2,3-diol. (S,S)-Butane-2,3-diol + NAD+ <=> (S)-Acetoin + NADH + H+ (R03707, EC 1.1.1.76). Catalysed by meso-butanediol dehydrogenase / (S,S)-butanediol dehydrogenase / diacetyl reductase: MTP03_26820.
- Butanal => Butanoyl-CoA. Butanal + CoA + NAD+ <=> Butanoyl-CoA + NADH + H+ (R01172, EC 1.2.1.10). Catalysed by acetaldehyde dehydrogenase: mhpF (MTP03_42780).
- Crotonoyl-CoA <=> (S)-3-Hydroxybutanoyl-CoA. (S)-3-Hydroxybutanoyl-CoA <=> Crotonoyl-CoA + H2O (R03026, EC 4.2.1.17). Catalysed by enoyl-CoA hydratase: paaG_1 (MTP03_34360); 3-hydroxyacyl-CoA dehydrogenase / enoyl-CoA hydratase / 3-hydroxybutyryl-CoA epimerase: fadB_2 (MTP03_47340), fadB_1 (MTP03_02400).
- (S)-3-Hydroxybutanoyl-CoA <=> Acetoacetyl-CoA. (S)-3-Hydroxybutanoyl-CoA + NAD+ <=> Acetoacetyl-CoA + NADH + H+ (R01975, EC 1.1.1.35). Catalysed by 3-hydroxyacyl-CoA dehydrogenase / enoyl-CoA hydratase / 3-hydroxybutyryl-CoA epimerase: fadB_2, fadB_1.
- (S)-3-Hydroxybutanoyl-CoA <=> Acetoacetyl-CoA. (S)-3-Hydroxybutanoyl-CoA + NADP+ <=> Acetoacetyl-CoA + NADPH + H+ (R01976, EC 1.1.1.157). Catalysed by 3-hydroxybutyryl-CoA dehydrogenase: MTP03_41270, MTP03_14770.
- (S)-3-Hydroxybutanoyl-CoA <=> (R)-3-Hydroxybutanoyl-CoA (R03276, EC 5.1.2.3). Catalysed by 3-hydroxyacyl-CoA dehydrogenase / enoyl-CoA hydratase / 3-hydroxybutyryl-CoA epimerase: fadB_2, fadB_1.
- (R)-3-Hydroxybutanoyl-CoA <=> Poly-beta-hydroxybutyrate. n (R)-3-Hydroxybutanoyl-CoA <=> Poly-beta-hydroxybutyrate + n CoA (R04254, EC 2.3.1.304). Catalysed by poly[(R)-3-hydroxyalkanoate] polymerase subunit PhaC: MTP03_27790, phaC1 (MTP03_44590), MTP03_14750, MTP03_23850.
- Maleic acid <=> Fumarate (R01087, EC 5.2.1.1). Catalysed by maleate isomerase: maiA_1 (MTP03_44440), maiA_2 (MTP03_44750).
- meso-2,3-Butanediol <=> (S)-Acetoin. meso-2,3-Butanediol + NAD+ <=> (S)-Acetoin + NADH + H+ (R10504, EC 1.1.1.-). Catalysed by (R,R)-butanediol dehydrogenase / meso-butanediol dehydrogenase / diacetyl reductase: MTP03_19240.
- meso-2,3-Butanediol <=> (R)-Acetoin. meso-2,3-Butanediol + NAD+ <=> (R)-Acetoin + NADH + H+ (R10505, EC 1.1.1.-). Catalysed by meso-butanediol dehydrogenase / (S,S)-butanediol dehydrogenase / diacetyl reductase: MTP03_26820.

This pathway is Butanoate metabolism - Tsukamurella sp. PLM1.
KEGG pathway tsd00650
Class: Metabolism > Carbohydrate metabolism
